Organism: Zoysia japonica ssp. nagirizaki
Source: MapMan bin assignment (PLAZA 5.0)

Genes assigned to this bin (2):
- Zjn_sc00012.1.g01320.1.am.mk
- Zjn_sc00147.1.g00750.1.am.mk

MapMan bin: Protein biosynthesis > translation initiation > Pre-Initiation Complex (PIC) module > eIF3 mRNA-to-PIC binding complex > component eIF3d
Identifier: 17.4.1.3.4
Parent bin: Protein biosynthesis > translation initiation > Pre-Initiation Complex (PIC) module > eIF3 mRNA-to-PIC binding complex
